RNA processing > mRNA silencing > miRNA pathway > miRNA uridylation and cytidylation
Brachypodium distachyon, MapMan bin assignment (PLAZA 5.0)

Identifier: 16.9.2.9
Parent bin: RNA processing > mRNA silencing > miRNA pathway
Child terms with annotated genes: RNA processing > mRNA silencing > miRNA pathway > miRNA uridylation and cytidylation > uridylyltransferase (HESO1) (2); RNA processing > mRNA silencing > miRNA pathway > miRNA uridylation and cytidylation > uridylyltransferase (URT1) (2)

RNA processing > mRNA silencing > miRNA pathway > miRNA uridylation and cytidylation > uridylyltransferase (HESO1) (2):
- Bradi2g54824
- LOC100825287 (protein HESO1)

RNA processing > mRNA silencing > miRNA pathway > miRNA uridylation and cytidylation > uridylyltransferase (URT1) (2):
- LOC100846413 (UTP:RNA uridylyltransferase 1)
- LOC100846935 (UTP:RNA uridylyltransferase 1)
